Organism: Brevibacillus brevis NBRC 100599, genome GCF_000010165.1 (Bacilli); 11 of 11 orthologous groups of one pathway present.

- Cdd, Cytidine deaminase (COG0295; EC 3.5.4.5): BBR47_RS10605 (WP_012685771.1, 132 aa)
  (1) cytidine + H2O + H(+) = uridine + NH4(+). (2) 2'-deoxycytidine + H2O + H(+) = 2'-deoxyuridine + NH4(+)
- SsnA, Cytosine deaminase (COG0402; EC 3.5.4.1): BBR47_RS07055 (WP_012685065.1, 430 aa), BBR47_RS08135 (WP_012685287.1, 411 aa), BBR47_RS08140 (WP_012685288.1, 407 aa), BBR47_RS08145 (WP_012685289.1, 405 aa), BBR47_RS08225 (WP_012685304.1, 413 aa), BBR47_RS08230 (WP_012685305.1, 489 aa), BBR47_RS08280 (WP_012685313.1, 406 aa), BBR47_RS12815 (WP_012686191.1, 434 aa), BBR47_RS13770 (WP_015891006.1, 496 aa)
  cytosine + H2O + H(+) = uracil + NH4(+)
- Upp, Uracil phosphoribosyltransferase (COG0035; EC 2.4.2.9): BBR47_RS27340 (WP_015893638.1, 209 aa)
  UMP + diphosphate = 5-phospho-alpha-D-ribose 1-diphosphate + uracil
- PyrR, Uracil phosphoribosyltransferase (COG2065; EC 2.4.2.9): BBR47_RS18925 (WP_007728461.1, 179 aa)
  UMP + diphosphate = 5-phospho-alpha-D-ribose 1-diphosphate + uracil
- Udk, Uridine kinase (COG0572; EC 2.7.1.48): BBR47_RS09830 (WP_012685622.1, 214 aa)
  (1) uridine + ATP = UMP + ADP + H(+). (2) cytidine + ATP = CMP + ADP + H(+)
- DeoA, Thymidine phosphorylase (COG0213; EC 2.4.2.4): BBR47_RS12185 (WP_012686076.1, 435 aa)
  thymidine + phosphate = 2-deoxy-alpha-D-ribose 1-phosphate + thymine
- NrdB, Ribonucleotide reductase beta subunit (COG0208; EC 1.17.4.1): BBR47_RS08405 (WP_012685337.1, 297 aa), BBR47_RS15825 (WP_015891426.1, 316 aa)
  a 2'-deoxyribonucleoside 5'-diphosphate + [thioredoxin]-disulfide + H2O = a ribonucleoside 5'-diphosphate + [thioredoxin]-dithiol
- NrdA, Ribonucleotide reductase alpha subunit (COG0209; EC 1.17.4.1): BBR47_RS07280 (WP_012685111.1, 753 aa), BBR47_RS15830 (WP_015891427.1, 694 aa)
  a 2'-deoxyribonucleoside 5'-diphosphate + [thioredoxin]-disulfide + H2O = a ribonucleoside 5'-diphosphate + [thioredoxin]-dithiol
- Tdk, Thymidine kinase (COG1435; EC 2.7.1.21): BBR47_RS27400 (WP_015893649.1, 191 aa)
  thymidine + ATP = dTMP + ADP + H(+)
- Udp, Uridine phosphorylase (COG2820; EC 2.4.2.3): BBR47_RS27825 (WP_015893734.1, 240 aa)
  uridine + phosphate = alpha-D-ribose 1-phosphate + uracil
- URH1, Pyrimidine-specific ribonucleoside hydrolase (COG1957; EC 3.2.2.8): BBR47_RS07890 (WP_012685238.1, 282 aa), BBR47_RS07895 (WP_012685239.1, 310 aa), BBR47_RS28420 (WP_015893851.1, 309 aa)
  a pyrimidine ribonucleoside + H2O = a pyrimidine nucleobase + D-ribose

Pathway or system: Pyrimidine salvage.
